EMBL GEMs Roseovarius mucosus SMR3, a genome-scale metabolic model of Roseovarius mucosus SMR3: subsystems with one or two reactions
The model file names no subsystems; reactions are grouped by the subsystem or pathway that their identifiers have in BiGG, VMH, KEGG or MetaCyc, so a group may be only a fragment of its pathway.

1. 3-oxoadipyl-CoA thiolase, EC 2.3.1.174
   CoA + 3-Oxoadipyl-CoA -> Acetyl-CoA + Succinyl-CoA  (cytosol)
   Genes: WP_008279633.1 or WP_081507131.1
Subsystem: Benzoate degradation

1. 4-Aminobutyraldehyde:NAD+ oxidoreductase, EC 1.2.1.3
   4-Aminobutanal + H2O + NADP+ -> 4-Aminobutanoate + 2 H+ + NADPH  (cytosol)
   Genes: WP_081506786.1
Subsystem: Urea cycle and metabolism of amino groups

1. Acetyl-CoA synthase (propionate), EC 6.2.1.17
   ATP + CoA + Propionate (n-C3:0) -> AMP + Propanoyl-CoA + Diphosphate  (cytosol)
   Genes: WP_081506397.1 or WP_081508352.1 or WP_081508514.1
2. (S)-Methylmalonate semialdehyde:NAD+ oxidoreductase (CoA-propanoylating), EC 1.2.1.27
   CoA + NAD+ + (S)-Methylmalonate semialdehyde -> CO2 + NADH + Propanoyl-CoA  (cytosol)
Subsystem: Propanoate metabolism

1. Adenylate kinase (d form)
   DAMP + DATP <-> 2 DADP  (cytosol)
   Genes: WP_081507576.1
2. Sulfate adenylyltransferase, EC 2.7.7.4
   ATP + H+ + Sulfate -> Adenosine 5'-phosphosulfate + Diphosphate  (cytosol)
   Genes: WP_008281436.1
Subsystem: Nucleotides

1. Acetamide transport, extracellular
   Acetamide [extracellular space] <-> Acetamide [cytosol]
Subsystem: Transport of unknown mechanism

1. 4 amino 5 hydroxymethyl 2 methylpyrimidine synthetase
   5-amino-1-(5-phospho-D-ribosyl)imidazole + H2O -> 4-Amino-5-hydroxymethyl-2-methylpyrimidine + Glycolaldehyde + 0.5 O2 + Phosphate  (cytosol)
   Genes: WP_081508217.1
Subsystem: Coenzymes and prosthetic groups

1. Phosphoribosylaminoimidazole carboxylase  ATP dependent
   5-amino-1-(5-phospho-D-ribosyl)imidazole + ATP + CO2 + H2O -> 5-amino-1-(5-phospho-D-ribosyl)imidazole-4-carboxylate + ADP + 2 H+ + Phosphate  (cytosol)
   Genes: WP_008281432.1 and WP_081507061.1
Subsystem: Purine metabolism (De novo)

1. D-alanine transaminase, EC 2.6.1.21
   2-Oxoglutarate + D-Alanine <-> D-Glutamate + Pyruvate  (cytosol)
   Genes: WP_081508604.1
Subsystem: Stickland Reaction

1. Alcohol dehydrogenase Propanal, EC 1.1.1.202
   H+ + NADH + Propanal <-> NAD+ + 1-Propanol  (cytosol)
2. Methylmalonate-semialdehyde dehydrogenase (propanol), EC 1.2.1.87
   CoA + NAD+ + Propanal <-> H+ + NADH + Propanoyl-CoA  (cytosol)
   Genes: WP_081508215.1
Subsystem: 1 2 Propanediol Catabolism

1. Aldehyde dehydrogenase  formaldehyde  NAD, EC 1.2.1.46
   Formaldehyde + H2O + NAD+ -> Formate + 2 H+ + NADH  (cytosol)
   Genes: WP_081506685.1 or WP_081508099.1
Subsystem: Redox Metabolism

1. Betaine-aldehyde dehydrogenase, EC 1.2.1.8
   Betaine aldehyde + H2O + NAD+ -> Glycine betaine + 2 H+ + NADH  (cytosol)
   Genes: WP_081507019.1 or WP_081508099.1
2. Glycine-cleavage complex, EC 1.4.4.2
   Glycine + H+ + Lipoylprotein -> CO2 + S Aminomethyldihydrolipoylprotein  (cytosol)
Subsystem: Glycine, serine and threonine metabolism

1. Betaine-aldehyde dehydrogenase, EC 1.2.1.8
   Betaine aldehyde + H2O + NADP+ -> Glycine betaine + 2 H+ + NADPH  (cytosol)
   Genes: WP_081508099.1
2. CHOLINE-SULFATASE-RXN, EC 3.1.6.6
   H2O + Choline sulfate -> Choline + H+ + Sulfate  (cytosol)
   Genes: WP_081508020.1
Subsystem: Alternate Carbon and Nitrogen source, Amines and Polyamines Metabolism

1. CDAPPA HP, EC 3.6.1.26
   H2O + CDP-Diacylglycerol Hp specific -> CMP + 2 H+ + Phosphatidic acid Hp specific  (cytosol)
2. DASYN HP, EC 2.7.7.41
   CTP + H+ + Phosphatidic acid Hp specific <-> Diphosphate + CDP-Diacylglycerol Hp specific  (cytosol)
   Genes: WP_081506611.1
Subsystem: Glycerolipid Synthesis

1. Cyanate transport via proton symport
   Cyanate [extracellular space] + H+ [extracellular space] -> Cyanate [cytosol] + H+ [cytosol]
Subsystem: Putative Transporters

1. Dihydroneopterin aldolase
   Dihydroneopterin -> Glycolaldehyde + 2 Amino 4 hydroxy 6 hydroxymethyl 7 8 dihydropteridine  (cytosol)
2. Dihydropteroate synthase
   4-Aminobenzoate + 2 Amino 4 hydroxy 6 hydroxymethyl 7 8 dihydropteridine -> Dihydropteroate + H2O  (cytosol)
   Genes: WP_081508038.1
Subsystem: Folate biosynthesis

1. GTP cyclohydrolase II
   GTP + 3 H2O -> Formate + 2 H+ + Diphosphate + 2 5 Diamino 6 hydroxy 4 5 phosphoribosylamino pyrimidine  (cytosol)
   Genes: WP_008282330.1
2. Diaminohydroxyphosphoribosylaminopyrimidine deaminase
   H+ + H2O + 2 5 Diamino 6 hydroxy 4 5 phosphoribosylamino pyrimidine -> 5-Amino-6-(5'-phosphoribosylamino)uracil + Ammonium  (cytosol)
   Genes: WP_081508556.1
Subsystem: Riboflavin metabolism

1. FAS200
   3 H+ + Malonyl-CoA + 2 NADPH + Octadecanoate (n-C18:0) -> CO2 + CoA + H2O + 2 NADP+ + Arachidic acid  (cytosol)
Subsystem: Fatty Acid Metabolism

1. Formate dehydrogenase, EC 1.2.1.2
   Formate + NAD+ -> CO2 + NADH  (cytosol)
   Genes: WP_008282556.1 and WP_081506572.1
Subsystem: Methane metabolism

1. Formate Dehydrogenase(Ferredoxin dependent)
   CO2 + H+ + Ferredoxin (reduced form 4:2) -> Formate + Ferredoxin (oxidized form 4:2)  (cytosol)
   Genes: WP_008282556.1
Subsystem: Wood Ljungadhl Pathway

1. FMN reductase  NADPH dependent
   FMN + H+ + NADPH -> NADP+ + Flavin mononucleotide reduced  (cytosol)
Subsystem: Membrane bioenergetics

1. Ferredoxin---NADP+ reductase, EC 1.18.1.2
   H+ + NADP+ + 2 Reduced ferredoxin <-> NADPH + 2 Oxidized ferredoxin  (cytosol)
Subsystem: Photosynthesis

1. GADktpp, EC 1.1.99.3
   FAD [cytosol] + D-Gluconate [periplasm] <-> FADH2 [cytosol] + 2-Dehydro-D-gluconate [periplasm]
   Genes: WP_008282573.1 and WP_087148912.1
Subsystem: Glycolysis

1. Glycine cleavage complex, EC 2.1.2.10
   5,6,7,8-Tetrahydrofolate + S Aminomethyldihydrolipoylprotein -> 5,10-Methylenetetrahydrofolate + Ammonium + Dihydrolipolprotein  (cytosol)
   Genes: WP_081506066.1 or WP_081507504.1
Subsystem: One carbon pool by folate

1. Beta-glucuronidase (tryptophanyl)
   H2O + Tryptophanyl-beta-D-glucuronide -> D-Glucuronate + H+ + L-Tryptophan  (cytosol)
2. Glucuronosyltransferase (tryptophanyl)
   L-Tryptophan + UDP-D-glucuronate <-> UDP + Tryptophanyl-beta-D-glucuronide  (cytosol)
Subsystem: Galactose metabolism

1. Glucan hydrolysis by beta-1,4- and beta-1,3 glucosidase
   5 H2O + Beta-1,3/1,4-glucan (Barley, n=6, Glc beta1->3,4 Glc) -> 6 D-Glucose  (cytosol)
   Genes: WP_081506848.1
Subsystem: Glucan Metabolism

1. Glycolate oxidase, EC 1.1.3.15
   Glycolate + O2 -> Glyoxylate + Hydrogen peroxide  (cytosol)
   Genes: WP_081507182.1 or (WP_008281386.1 and WP_081507090.1 and WP_081507091.1)
2. Glyoxylate oxidase
   Glyoxylate + H2O + NAD+ -> 2 H+ + NADH + Oxalate  (cytosol)
   Genes: WP_081506786.1 or WP_081508099.1
Subsystem: Glyoxylate and dicarboxylate metabolism

1. Glycolate dehydrogenase (NAD), EC 1.1.1.79
   Glyoxylate + H+ + NADH -> Glycolate + NAD+  (cytosol)
   Genes: WP_008282814.1 or WP_081507485.1
2. Glycolate dehydrogenase (NADP), EC 1.1.1.79
   Glyoxylate + H+ + NADPH -> Glycolate + NADP+  (cytosol)
   Genes: WP_081507485.1
Subsystem: Glyoxylate Metabolism

1. Glyoxalase I; Ni-dependent, EC 4.4.1.5
   (R)-S-Lactoylglutathione <-> Reduced glutathione + Methylglyoxal  (cytosol)
   Genes: WP_081508546.1
Subsystem: Calvin cycle/Pentose phosphate pathway

1. Glutathione peridoxase, EC 1.11.1.9
   2 Reduced glutathione + Hydrogen peroxide -> Oxidized glutathione + 2 H2O  (cytosol)
   Genes: WP_008282810.1
2. 5-Oxoproline amidohydrolase (ATP-hydrolysing) (ir), EC 3.5.2.9
   ATP + 2 H2O + 5-Oxoproline -> ADP + L-Glutamate + H+ + Phosphate  (cytosol)
   Genes: WP_081508597.1
Subsystem: Glutathione metabolism

1. Hydroxymethylglutaryl-CoA lyase, EC 4.1.3.4
   Hydroxymethylglutaryl CoA -> Acetoacetate + Acetyl-CoA  (cytosol)
   Genes: WP_081508512.1
Subsystem: Terpenoid backbone biosynthesis

1. B-ketoacyl synthetase (palmitate, n-C16:0), EC 2.3.1.85
   Acetyl-CoA + 20 H+ + 7 Malonyl-CoA + 14 NADPH -> 7 CO2 + 8 CoA + 6 H2O + Hexadecanoate (n-C16:0) + 14 NADP+  (cytosol)
   Genes: WP_008281052.1 and WP_081508481.1
Subsystem: Fatty acid elongation

1. Potassium transport out via proton antiport
   Potassium [cytosol] + H+ [extracellular space] -> H+ [cytosol] + Potassium [extracellular space]
   Genes: WP_008281175.1 or WP_008281177.1 or WP_008281181.1 or WP_081507204.1 or WP_081507205.1
Subsystem: Channel-type facilitator

1. Laminarinase (extracellular)
   14 H2O + Laminarin (n=30 repeat units, beta -1,3 glc) -> 15 Laminaribiose  (extracellular space)
   Genes: WP_081506848.1
Subsystem: Laminarine Metabolism

1. Mannose 1 phosphate guanylyltransferase, EC 2.7.7.13
   GTP + H+ + D-Mannose 1-phosphate -> GDP-D-mannose + Diphosphate  (cytosol)
   Genes: WP_081507378.1
2. D sorbitol dehydrogenase  D fructose producing, EC 1.1.1.15
   NAD+ + D-Sorbitol -> D-Fructose + H+ + NADH  (cytosol)
   Genes: WP_081508094.1
Subsystem: Fructose and mannose metabolism

1. Myo Inositol 1 phosphate synthase, EC 5.5.1.4
   D-Glucose 6-phosphate -> 1D-myo-Inositol 1-phosphate  (cytosol)
   Genes: WP_081506878.1
Subsystem: Inositol phosphate metabolism

1. Methylmalonate-semialdehyde dehydrogenase (malonic semialdehyde), EC 1.2.1.27
   CoA + Malonate semialdehyde + NAD+ -> Acetyl-CoA + CO2 + NADH  (cytosol)
   Genes: WP_081508215.1
Subsystem: Inositol Metabolism

1. Ammomnium proton dissociation
   H+ + Ammonia <-> Ammonium  (cytosol)
   Genes: none (spontaneous)
Subsystem: Other

1. Nucleoside-triphosphatase (ATP), EC 3.6.4.9
   ATP + H2O -> ADP + H+ + Phosphate  (cytosol)
   Genes: WP_037297814.1 or WP_081507145.1 or WP_087148855.1
2. ATP maintenance requirement, EC 3.6.1.15, 3.6.1.3, 3.6.1.5
   ATP + H2O -> ADP + H+ + Phosphate  (cytosol)
   Genes: none (spontaneous)
Subsystem: Biomass and maintenance functions

1. Polyphosphate kinase
   ATP + Diphosphate -> ADP + Inorganic triphosphate  (cytosol)
   Genes: WP_081506655.1 or WP_081508472.1
2. Polyphosphate kinase
   ATP + Phosphate -> ADP + Diphosphate  (cytosol)
   Genes: WP_081508472.1
Subsystem: Respiration

1. Pyridoxine oxidase, EC 1.4.3.5
   O2 + Pyridoxine -> Hydrogen peroxide + Pyridoxal  (cytosol)
   Genes: WP_081508375.1
Subsystem: Vitamin B6 metabolism

1. Pyridoxal oxidase, EC 1.4.3.5
   2 Hydrogen peroxide + Pyridoxamine -> 2 H2O + Ammonium + 0.5 O2 + Pyridoxal  (cytosol)
   Genes: WP_081508375.1
Subsystem: Pyridoxine Metabolism

1. Ribitol transport in via proton symporter
   H+ [extracellular space] + Ribitol [extracellular space] -> H+ [cytosol] + Ribitol [cytosol]
2. Ribitol dehydrogenase, EC 1.1.1.56
   NAD+ + Ribitol <-> H+ + NADH + D-Ribulose  (cytosol)
Subsystem: Pentose and glucuronate interconversions

1. D sorbitol transport in via proton symport
   H+ [extracellular space] + D-Sorbitol [extracellular space] -> H+ [cytosol] + D-Sorbitol [cytosol]
Subsystem: Secondary transporters

1. Serine-pyruvate aminotransferase, EC 2.6.1.51
   Pyruvate + L-Serine <-> L-Alanine + Hydroxypyruvate  (cytosol)
   Genes: WP_008279759.1 or WP_008280088.1
Subsystem: Alanine, aspartate and glutamate metabolism

1. Succinyl-coA reductase (NADPH), EC 1.2.1.76
   H+ + NADPH + Succinyl-CoA <-> CoA + NADP+ + Succinic semialdehyde  (cytosol)
   Genes: WP_081507085.1
Subsystem: Oxidoreduction of electron transfer metabolites

1. Succinate transport via ABC system
   ATP [cytosol] + H2O [cytosol] + Succinate [extracellular space] -> ADP [cytosol] + H+ [cytosol] + Phosphate [cytosol] + Succinate [cytosol]
   Genes: WP_081507900.1
Subsystem: SUCC transport

1. Hydrogen peroxide reductase (thioredoxin), EC 1.11.1.16
   Hydrogen peroxide + Reduced thioredoxin -> 2 H2O + Oxidized thioredoxin  (cytosol)
   Genes: (WP_008279716.1 and WP_081506589.1) or (WP_081506426.1 and WP_081506589.1)
Subsystem: Cofactor and Prosthetic Group Metabolism

1. Thymidylate synthase (FAD dependent), EC 2.1.1.148
   DUMP + H+ + 5,10-Methylenetetrahydrofolate + NADPH -> DTMP + NADP+ + 5,6,7,8-Tetrahydrofolate  (cytosol)
   Genes: WP_081506379.1
Subsystem: Pyrimidine metabolism

1. Tryptophan transaminase, EC 2.6.1.27
   2-Oxoglutarate + L-Tryptophan <-> L-Glutamate + Indolepyruvate  (cytosol)
   Genes: WP_008281212.1 or WP_081506889.1 or WP_081507463.1 or WP_081508371.1
Subsystem: Tryptophan metabolism

1. Urease, EC 3.5.1.5
   2 H+ + H2O + Urea -> CO2 + 2 Ammonium  (cytosol)
   Genes: WP_008279416.1 and WP_081507532.1 and WP_081507533.1
Subsystem: UREA CYCLE

1. Urea transport via ABC system (periplasm)
   ATP [cytosol] + H2O [cytosol] + Urea [periplasm] -> ADP [cytosol] + H+ [cytosol] + Phosphate [cytosol] + Urea [cytosol]
   Genes: WP_008279421.1 and WP_008281574.1 and WP_008281969.1 and WP_081506921.1 and WP_081508626.1
Subsystem: Transport, ABC system

1. Toluene monooxygenase  pWW0, EC 1.14.13, 1.14.13.
   H+ + NADH + O2 + Toluene -> H2O + NAD+ + Benzyl alcohol  (cytosol)
Subsystem: Aromatic Compounds Degradation, Toluene Pathway